EMBL GEMs Psychroserpens burtonensis DSM 12212: 4 hydroxyphenylacetate catabolism
Organism: Psychroserpens burtonensis DSM 12212
7 reactions and 2 genes.
The model file names no subsystems; reactions are grouped by the subsystem or pathway that their identifiers have in BiGG, VMH, KEGG or MetaCyc, so a group may be only a fragment of its pathway.

1. 4 hydroxyphenylacetate 3 monooxygenase FADH2, EC 1.14.14.9
   FADH2 + O2 + 4-Hydroxyphenylacetate -> FAD + H2O + 3-4-Dihydroxyphenylacetate  (cytosol)

2. 3 4 dihydroxyphenylacetate 2 3 dioxygenase, EC 1.13.11.15
   O2 + 3-4-Dihydroxyphenylacetate -> H+ + 2-Hydroxy-5-carboxymethylmuconate-Semialdehyde  (cytosol)

3. 4 carboxy 2 hydroxymuconate 6 semialdehyde dehydrogenase, EC 1.2.1.60
   H2O + NAD+ + 2-Hydroxy-5-carboxymethylmuconate-Semialdehyde -> 2 H+ + NADH + 5-Carboxymethyl-2-hydroxymuconate  (cytosol)
   Genes: WP_051229751.1

4. 5 carboxymethyl 2 hydroxymuconate delta isomerase, EC 5.3.3.10
   5-Carboxymethyl-2-hydroxymuconate -> 5-Carboxy-2-oxohept-3-enedioate  (cytosol)

5. 5 carboxy 2 oxohept 3 enedioate decarboxylation
   H+ + 5-Carboxy-2-oxohept-3-enedioate -> CO2 + 2-Hydroxyhepta-2-4-dienedioate  (cytosol)
   Genes: WP_028872788.1

6. 2hh24dd hydratase
   H2O + 2-Hydroxyhepta-2-4-dienedioate -> 4-Hydroxy-2-ketopimelate  (cytosol)

7. 4h2kpi Lyase, EC 4.1.2.52
   4-Hydroxy-2-ketopimelate -> Pyruvate + Succinic semialdehyde  (cytosol)